One subsystem of AGORA2 Lactonifactor longoviformis DSM 17459, a genome-scale metabolic model of Lactonifactor longoviformis DSM 17459, version 2.01: 20 reactions and 51 genes.
Reactions are grouped by the subsystem they have in other AGORA2 strains.

- Aminoacetaldehyde + Water + Nicotinamide adenine dinucleotide ⇌ Glycine + 2 proton + Nicotinamide adenine dinucleotide - reduced in the cytoplasm. aldehyde dehydrogenase (aminoacetaldehyde, nad[c]) (EC 1.2.1.3), encoded by BUA56_RS07125 or BUA56_RS10615 or BUA56_RS21365 or BUA56_RS17860 or BUA56_RS17300 or BUA56_RS15725.
- Acetaldehyde + Coenzyme A + Nicotinamide adenine dinucleotide ⇌ Acetyl-CoA + proton + Nicotinamide adenine dinucleotide - reduced in the cytoplasm. acetaldehyde dehydrogenase (acetylating) (EC 1.2.1.10), encoded by BUA56_RS05865 or BUA56_RS01435.
- Acetyl-CoA + Carboxybiotin-carboxyl-carrier protein → Holocarboxylase (biotin covalent bound to Lys residue of apoC) + Malonyl-CoA in the cytoplasm. Acetyl-CoA:carbon-dioxide ligase (ADP-forming) (EC 6.4.1.2), encoded by (BUA56_RS08400 or BUA56_RS06280) and BUA56_RS08400.
- Acetyl-CoA + Carbon dioxide + Reduced ferredoxin ⇌ Coenzyme A + Oxidized ferredoxin + proton + Pyruvate in the cytoplasm. Pyruvate-flavodoxin oxidoreductase (EC 1.2.7.-) (EC 1.2.7.1), encoded by BUA56_RS11490 or BUA56_RS11475 or BUA56_RS11480 or BUA56_RS00270.
- D-lactate + Nicotinamide adenine dinucleotide ⇌ proton + Nicotinamide adenine dinucleotide - reduced + Pyruvate in the cytoplasm. D-Lactate Dehydrogenase (EC 1.1.1.28), encoded by BUA56_RS12440.
- Coenzyme A + Pyruvate → Acetyl-CoA + Formate in the cytoplasm. pyruvate formate lyase (EC 2.3.1.54), encoded by BUA56_RS11975 or BUA56_RS14350 or BUA56_RS14355 or BUA56_RS20870 or BUA56_RS14605 or BUA56_RS14345 or BUA56_RS14600 or BUA56_RS20865 or BUA56_RS11970.
- Acetyl-CoA + hydrogenphosphate ⇌ Acetyl phosphate + Coenzyme A in the cytoplasm. phosphotransacetylase (EC 2.3.1.8), encoded by BUA56_RS12430.
- Acetate + ATP ⇌ Acetyl phosphate + ADP in the cytoplasm. acetate kinase (EC 2.7.2.1), encoded by BUA56_RS12425.
- D-Glyceraldehyde + proton + Nicotinamide adenine dinucleotide - reduced ⇌ Glycerol + Nicotinamide adenine dinucleotide in the cytoplasm. alcohol dehydrogenase (glycerol) (EC 1.1.1.1), encoded by BUA56_RS04955 or BUA56_RS21335 or BUA56_RS01435 or BUA56_RS17825 or BUA56_RS15715 or BUA56_RS04775 or BUA56_RS18585 or BUA56_RS10620 or BUA56_RS01440 or BUA56_RS17335 or BUA56_RS05900.
- butanol + Nicotinamide adenine dinucleotide ⇌ Butanal + proton + Nicotinamide adenine dinucleotide - reduced in the cytoplasm. alcohol dehydrogenase (butanol) (EC 1.1.1.-), encoded by (BUA56_RS01310 or BUA56_RS21145 or BUA56_RS07170) and unknown gene.
- glycerone + Phosphoenolpyruvate → Dihydroxyacetone phosphate + Pyruvate in the cytoplasm. Dihydroxyacetone phosphotransferase (EC 2.7.1.121), encoded by BUA56_RS07085 or BUA56_RS07080.
- Dihydroxyacetone phosphate → methylglyoxal + hydrogenphosphate in the cytoplasm. Methylglyoxal Synthase (EC 4.2.3.3), encoded by BUA56_RS10090 or BUA56_RS14105 or BUA56_RS08630.
- Reduced glutathione + methylglyoxal → (R)-S-lactoylglutathionate(1-) in the cytoplasm. Lactoylglutathione Lyase (EC 4.4.1.5), encoded by BUA56_RS19505 or BUA56_RS16185.
- Water + (R)-S-lactoylglutathionate(1-) → Reduced glutathione + proton + D-lactate in the cytoplasm. Hydroxyacylglutathione Hydrolase (EC 3.1.2.6), encoded by BUA56_RS00120.
- 2 Ferricytochrome c + D-lactate → 2 Ferrocytochrome C + 2 proton + Pyruvate in the cytoplasm. D-Lactate dehydrogenase irreversible (EC 1.1.2.4, 1.1.2.5), encoded by BUA56_RS12440.
- D-lactate + Ubiquinone-8 → Pyruvate + Ubiquinol-8 in the cytoplasm. D-lactate dehydrogenase (EC 1.1.2.4), encoded by BUA56_RS12440.
- 2 Ferricytochrome c + L-lactate → 2 Ferrocytochrome C + 2 proton + Pyruvate in the cytoplasm. L-Lactate dehydrogenase, irreversible, encoded by BUA56_RS10930.
- L-lactate + Ubiquinone-8 → Pyruvate + Ubiquinol-8 in the cytoplasm. L-Lactate dehydrogenase (ubiquinone) (EC 1.1.2.3), encoded by BUA56_RS10930.
- L-lactate + Menaquinone 8 → Menaquinol 8 + Pyruvate in the cytoplasm. L-Lactate dehydrogenase (menaquinone) (EC 1.1.2.3), encoded by BUA56_RS10930.
- L-malate + Nicotinamide adenine dinucleotide phosphate → Carbon dioxide + Nicotinamide adenine dinucleotide phosphate - reduced + Pyruvate in the cytoplasm. Malic Enzyme (NADP) (EC 1.1.1.40), encoded by BUA56_RS12920 or BUA56_RS10935 or BUA56_RS03210.

Subsystem: Pyruvate metabolism